EMBL GEMs Uliginosibacterium gangwonense DSM 18521: Glucan Metabolism
Organism: Uliginosibacterium gangwonense DSM 18521
5 reactions and 3 genes.
The model file names no subsystems; reactions are grouped by the subsystem or pathway that their identifiers have in BiGG, VMH, KEGG or MetaCyc, so a group may be only a fragment of its pathway.

1. Glucan hydrolysis by beta-1,4- and beta-1,3 glucosidase
   3 H2O + Beta-1,3/1,4-glucan (Barley, n=4, Glc beta1->3,4 Glc) → 4 D-Glucose  (cytosol)
   Genes: WP_018607326.1 or WP_026259380.1

2. Glucan hydrolysis by beta-1,4- and beta-1,3 glucosidase
   5 H2O + Beta-1,3/1,4-glucan (Barley, n=6, Glc beta1->3,4 Glc) → 6 D-Glucose  (cytosol)
   Genes: WP_018607326.1 or WP_026259380.1

3. Glucan hydrolysis by beta-1,4- and beta-1,3 glucosidase
   249 H2O + Beta-1,3/1,4-glucan (Barley, n=1500, Glc beta1->3,4 Glc) → 250 Beta-1,3/1,4-glucan (Barley, n=6, Glc beta1->3,4 Glc)  (extracellular space)
   Genes: WP_083917849.1

4. Glucan hydrolysis by beta-1,4- and beta-1,3 glucosidase
   309 H2O + Beta-1,3/1,4-glucan (Barley, n=1500, Glc beta1->3,4 Glc) → 180 Beta-1,3/1,4-glucan (Barley, n=4, Glc beta1->3,4 Glc) + 130 Beta-1,3/1,4-glucan (Barley, n=6, Glc beta1->3,4 Glc)  (extracellular space)
   Genes: WP_083917849.1

5. Glucan hydrolysis by beta-1,4- and beta-1,3 glucosidase
   374 H2O + Beta-1,3/1,4-glucan (Barley, n=1500, Glc beta1->3,4 Glc) → 375 Beta-1,3/1,4-glucan (Barley, n=4, Glc beta1->3,4 Glc)  (extracellular space)
   Genes: WP_083917849.1